Na+-translocating NADH dehydrogenase in Tannerella forsythia 92A2

Genome GCF_000238215.1 (Bacteroidota); 6 of 7 orthologous groups present.

- NqrA, Na+-transporting NADH:ubiquinone oxidoreductase, subunit NqrA (COG1726; EC 7.2.1.1): BFO_RS09360 (WP_041590842.1, 448 aa)
  a ubiquinone + n Na(+)(in) + NADH + H(+) = a ubiquinol + n Na(+)(out) + NAD(+)
- NqrB, Na+-transporting NADH:ubiquinone oxidoreductase, subunit NqrB (COG1805; EC 7.2.1.1): BFO_RS09355 (WP_014225456.1, 395 aa)
  a ubiquinone + n Na(+)(in) + NADH + H(+) = a ubiquinol + n Na(+)(out) + NAD(+)
- NqrC, Na+-transporting NADH:ubiquinone oxidoreductase, subunit NqrC (COG2869; EC 7.2.1.1): BFO_RS09350 (WP_306454922.1, 237 aa)
  a ubiquinone + n Na(+)(in) + NADH + H(+) = a ubiquinol + n Na(+)(out) + NAD(+)
- NqrD, Na+-transporting NADH:ubiquinone oxidoreductase, subunit NqrD (COG1347; EC 7.2.1.1): BFO_RS09345 (WP_014225454.1, 209 aa)
  a ubiquinone + n Na(+)(in) + NADH + H(+) = a ubiquinol + n Na(+)(out) + NAD(+)
- NqrE, Na+-transporting NADH:ubiquinone oxidoreductase, subunit NqrE (COG2209; EC 7.2.1.1): BFO_RS09340 (WP_014225453.1, 205 aa)
  a ubiquinone + n Na(+)(in) + NADH + H(+) = a ubiquinol + n Na(+)(out) + NAD(+)
- NqrF, Na+-transporting NADH:ubiquinone oxidoreductase, subunit NqrF (COG2871; EC 7.2.1.1): BFO_RS09335 (WP_014225452.1, 428 aa)
  a ubiquinone + n Na(+)(in) + NADH + H(+) = a ubiquinol + n Na(+)(out) + NAD(+)
Not found in this genome: NqrM (COG2991)
